# RNA biosynthesis > organelle machinery > RNA polymerase activities > plastid-encoded RNA polymerase (PEP) complex

Organism: Brassica oleracea
Source: MapMan bin assignment (PLAZA 5.0)

RNA biosynthesis > organelle machinery > RNA polymerase activities > plastid-encoded RNA polymerase (PEP) complex > core components (8):
BolSC44t60847H, BolSC45t60875H, BolSC29t60451H, BolSC29t60485H, BolSC29t60607H, BolSC49t61165H, BolC7t41735H, BolSC45t60937H

RNA biosynthesis > organelle machinery > RNA polymerase activities > plastid-encoded RNA polymerase (PEP) complex > essential co-factor components (15):
BolC8t50535H, BolC1t05590H, BolC9t53697H, BolC1t03137H, BolC4t23002H, BolC9t54561H, BolC8t49731H, BolC7t44948H, BolC5t34710H, BolC5t30909H, BolC6t39922H, BolC3t14310H, BolC3t20561H, BolC5t30757H, BolC6t39361H

RNA biosynthesis > organelle machinery > RNA polymerase activities > plastid-encoded RNA polymerase (PEP) complex > regulatory co-factor components (16):
BolC7t44437H, BolC9t53411H, BolC5t31754H, BolC9t57320H, BolC4t23256H, BolC7t44869H, BolC7t43306H, BolC5t29627H, BolC1t03248H, BolC4t25803H, BolC4t27692H, BolC4t23293H, BolC7t45570H, BolC2t09738H, BolC1t05471H, BolC5t30121H

Identifier: 15.6.1.2
Parent bin: RNA biosynthesis > organelle machinery > RNA polymerase activities
Child terms with annotated genes: RNA biosynthesis > organelle machinery > RNA polymerase activities > plastid-encoded RNA polymerase (PEP) complex > core components (8); RNA biosynthesis > organelle machinery > RNA polymerase activities > plastid-encoded RNA polymerase (PEP) complex > essential co-factor components (15); RNA biosynthesis > organelle machinery > RNA polymerase activities > plastid-encoded RNA polymerase (PEP) complex > regulatory co-factor components (16)
